Pyridoxal 5'-phosphate biosynthesis in Kocuria tytonis

Class: Cofactor biosynthesis. Proteins placed by automatic annotation (unreviewed entries).

Member: pyridoxal 5'-phosphate synthase (glutamine hydrolyzing) (EC 4.3.3.6). Genes: pdxS (C1C97_007445, A0A495A5L8)
  aldehydo-D-ribose 5-phosphate + D-glyceraldehyde 3-phosphate + L-glutamine = pyridoxal 5'-phosphate + L-glutamate + phosphate + 3 H2O + H(+) [RHEA:31507]
Member: pyridoxal 5'-phosphate synthase (glutamine hydrolyzing) (EC 4.3.3.6); glutaminase (EC 3.5.1.2). Genes: pdxT (C1C97_007450, A0A495A6E2)
  aldehydo-D-ribose 5-phosphate + D-glyceraldehyde 3-phosphate + L-glutamine = pyridoxal 5'-phosphate + L-glutamate + phosphate + 3 H2O + H(+) [RHEA:31507]
  L-glutamine + H2O = L-glutamate + NH4(+) [RHEA:15889]
